One subsystem of Gut microbiome atlas model msp_1700, a genome-scale metabolic model of unclassified Erysipelatoclostridium (metagenomic species pangenome msp_1700): 8 reactions.
The model file names no subsystems; reactions are grouped by the subsystem or pathway that their identifiers have in BiGG, VMH, KEGG or MetaCyc, so a group may be only a fragment of its pathway.

reaction | equation | compartment | EC | gene rule | PMID
acetaldehyde:NAD+ oxidoreductase (CoA-acetylating) | NAD + CoA + Acetaldehyde → NADH + Acetyl-CoA + H+ | cytosol | 1.2.1.10 | - | -
L-Phenylalanine:2-oxoglutarate aminotransferase | 2-Oxoglutarate + L-Phenylalanine ⇌ L-Glutamate + Phenylpyruvate | cytosol | 2.6.1.1, 2.6.1.1, 2.6.1.9, 2.6.1.5, 2.6.1.57, 2.6.1.58, 2.6.1.9 | - | -
D-Phenylalanine:2-oxoglutarate aminotransferase | 2-Oxoglutarate + D-Phenylalanine ⇌ Phenylpyruvate + D-Glutamate | cytosol | 2.6.1.21 | - | -
N-Benzoylglycine amidohydrolase | H2O + Hippurate ⇌ Glycine + Benzoate | cytosol | 3.5.1.32 | - | -
S-Adenosyl-L-methionine:caffeoyl-CoA 3-O-methyltransferase | S-Adenosyl-L-methionine + Caffeoyl-CoA → S-Adenosyl-homocysteine + H+ + Feruloyl-CoA | cytosol | 2.1.1.104 | - | -
Phenylpropanoate:NAD+ delta2-oxidoreductase | NADH + H+ + (E)-Cinnamate → NAD + Phenylpropanoate | cytosol | 1.3.1.31 | - | -
Phenethylamine:oxygen oxidoreductase (deaminating) | H2O + O2 + Phenethylamine → NH3 + H2O2 + alpha-Tolualdehyde | cytosol | 1.4.3.21, 1.4.3.4, 1.4.3.6 | - | -
(S)-3-hydroxyacyl-CoA:NAD+ oxidoreductase | NADH + H+ + 3-Oxoadipyl-CoA → NAD + (3S)-3-Hydroxyadipyl-CoA | cytosol | 1.1.1.35 | - | -

Subsystem: Phenylalanine metabolism